Pathway: Glycerolipid metabolism - Sulfurovum indicum
KEGG pathway sinu00561
Organism: Sulfurovum indicum (Prokaryotes > Bacteria > Campylobacterota > Sulfurovum)
The steps and any description are KEGG's general ones. This genome's genes are matched to them by orthology.
Class: Metabolism > Lipid metabolism

[Reactions]
1-Acyl-sn-glycerol 3-phosphate => Phosphatidate. Phosphatidate + CoA <=> 1-Acyl-sn-glycerol 3-phosphate + Acyl-CoA (R02241, EC 2.3.1.51). Catalysed by 1-acyl-sn-glycerol-3-phosphate acyltransferase: IMZ28_05175, IMZ28_07950.
Acyl phosphate + sn-Glycerol 3-phosphate => 1-Acyl-sn-glycerol 3-phosphate. Acyl phosphate + sn-Glycerol 3-phosphate <=> 1-Acyl-sn-glycerol 3-phosphate + Orthophosphate (R12241, EC 2.3.1.275). Catalysed by acyl phosphate:glycerol-3-phosphate acyltransferase: plsY (IMZ28_02160).
1,2-Diacyl-sn-glycerol => Phosphatidate. ATP + 1,2-Diacyl-sn-glycerol <=> ADP + Phosphatidate (R02240, EC 2.7.1.107). Catalysed by diacylglycerol kinase (ATP): IMZ28_06440.
Acyl-[acyl-carrier protein] => Acyl phosphate. Acyl-[acyl-carrier protein] + Orthophosphate <=> Acyl phosphate + Acyl-carrier protein (R12240, EC 2.3.1.274). Catalysed by phosphate acyltransferase: plsX (IMZ28_02055).
